Carbon fixation pathways in prokaryotes - Phocaeicola dorei HS1_L_1_B_010
KEGG pathway bdo00720
Organism: Phocaeicola dorei HS1_L_1_B_010 (Prokaryotes > Bacteria > Bacteroidota > Phocaeicola)
Derived from the reference map by orthology, which does not show that the pathway is active here.
Class: Metabolism > Energy metabolism

Phosphate acetyltransferase-acetate kinase pathway, acetyl-CoA => acetate (module M00579, complete in this genome):
1) Acetyl-CoA <=> Acetyl phosphate. Acetyl-CoA + Orthophosphate <=> CoA + Acetyl phosphate (R00230, EC 2.3.1.8). Catalysed by phosphate acetyltransferase: EL88_21990.
2) Acetyl phosphate <=> Acetate. ATP + Acetate <=> ADP + Acetyl phosphate (R00315, EC 2.7.2.1). Catalysed by acetate kinase: EL88_21995.

Reductive citrate cycle (Arnon-Buchanan cycle) (module M00173, partly present):
1) Acetyl-CoA => Pyruvate. 2 Reduced ferredoxin + Acetyl-CoA + CO2 + 2 H+ <=> 2 Oxidized ferredoxin + Pyruvate + CoA (R01196, EC 1.2.7.1, 1.2.7.11). Catalysed by 2-oxoglutarate/2-oxoacid ferredoxin oxidoreductase subunit alpha: EL88_04615, EL88_24070; 2-oxoglutarate/2-oxoacid ferredoxin oxidoreductase subunit beta: EL88_04605, EL88_24065; pyruvate-ferredoxin/flavodoxin oxidoreductase: EL88_11870. Alternatively: Pyruvate + CoA + Oxidized flavodoxin <=> Acetyl-CoA + CO2 + Reduced flavodoxin (R10866, EC 1.2.8.1). Catalysed by pyruvate-ferredoxin/flavodoxin oxidoreductase: EL88_11870.
2) Pyruvate => Phosphoenolpyruvate. ATP + Pyruvate + Orthophosphate <=> AMP + Phosphoenolpyruvate + Diphosphate (R00206, EC 2.7.9.1). Catalysed by pyruvate, orthophosphate dikinase: EL88_10130.
3) Phosphoenolpyruvate => Oxaloacetate. Reaction R00345. No gene is listed for this step.
Alternative to steps 2-3: Pyruvate => Oxaloacetate. ATP + Pyruvate + HCO3- <=> ADP + Orthophosphate + Oxaloacetate (R00344, EC 6.4.1.1). Catalysed by pyruvate carboxylase subunit B: EL88_10080, EL88_17400.
4) Oxaloacetate => (S)-Malate. (S)-Malate + NAD+ <=> Oxaloacetate + NADH + H+ (R00342, EC 1.1.1.37). Catalysed by malate dehydrogenase: EL88_20415, EL88_21690.
5) (S)-Malate <=> Fumarate. (S)-Malate <=> Fumarate + H2O (R01082, EC 4.2.1.2). Catalysed by fumarate hydratase, class I: EL88_18725.
6) Fumarate <=> Succinate. Quinone + Succinate <=> Hydroquinone + Fumarate (R02164, EC 1.3.5.1). Catalysed by succinate dehydrogenase flavoprotein subunit: sdhA (EL88_00780); succinate dehydrogenase iron-sulfur subunit: EL88_00785; succinate dehydrogenase cytochrome b subunit: EL88_00775.
7) Succinate => Succinyl-CoA. Reaction R00405. No gene is listed for this step.
8) Succinyl-CoA => 2-Oxoglutarate. 2 Reduced ferredoxin + Succinyl-CoA + CO2 + 2 H+ <=> 2 Oxidized ferredoxin + 2-Oxoglutarate + CoA (R01197, EC 1.2.7.11, 1.2.7.3). Catalysed by 2-oxoglutarate/2-oxoacid ferredoxin oxidoreductase subunit alpha: EL88_04615, EL88_24070; 2-oxoglutarate/2-oxoacid ferredoxin oxidoreductase subunit beta: EL88_04605, EL88_24065; 2-oxoglutarate ferredoxin oxidoreductase subunit delta: EL88_04620; 2-oxoglutarate ferredoxin oxidoreductase subunit gamma: EL88_04600.
9) 2-Oxoglutarate => Isocitrate. Isocitrate + NADP+ <=> 2-Oxoglutarate + CO2 + NADPH + H+ (R00267, EC 1.1.1.42). Catalysed by isocitrate dehydrogenase: EL88_17475.
10) Isocitrate => cis-Aconitate. Isocitrate <=> cis-Aconitate + H2O (R01900, EC 4.2.1.3). Catalysed by aconitate hydratase A / 2-methylisocitrate dehydratase: EL88_17480.
11) cis-Aconitate => Citrate. Citrate <=> cis-Aconitate + H2O (R01325, EC 4.2.1.3). Catalysed by aconitate hydratase A / 2-methylisocitrate dehydratase: EL88_17480.
12) Citrate => (3S)-Citryl-CoA. Reaction R01322. No gene is listed for this step.
13) (3S)-Citryl-CoA => Oxaloacetate + Acetyl-CoA. Reaction R00354. No gene is listed for this step.

Further reactions:
Acetyl-CoA => Malonyl-CoA. ATP + Acetyl-CoA + HCO3- <=> ADP + Orthophosphate + Malonyl-CoA (R00742, EC 6.4.1.2). Catalysed by acetyl-CoA carboxylase, biotin carboxylase subunit: EL88_02160, EL88_08955.
(S)-Methylmalonyl-CoA => (R)-Methylmalonyl-CoA. (R)-Methylmalonyl-CoA <=> (S)-Methylmalonyl-CoA (R02765, EC 5.1.99.1). Catalysed by methylmalonyl-CoA/ethylmalonyl-CoA epimerase: EL88_05405.
(R)-Methylmalonyl-CoA <=> Succinyl-CoA (R00833, EC 5.4.99.2). Catalysed by methylmalonyl-CoA mutase: EL88_20945, EL88_20950.
Formate + Tetrahydrofolate => 10-Formyltetrahydrofolate. Tetrahydrofolate + Formate + ATP <=> ADP + Orthophosphate + 10-Formyltetrahydrofolate (R00943, EC 6.3.4.3). Catalysed by formate--tetrahydrofolate ligase: EL88_08135.
10-Formyltetrahydrofolate => 5,10-Methenyltetrahydrofolate. 5,10-Methenyltetrahydrofolate + H2O <=> 10-Formyltetrahydrofolate + H+ (R01655, EC 3.5.4.9). Catalysed by methylenetetrahydrofolate dehydrogenase (NADP+) / methenyltetrahydrofolate cyclohydrolase: EL88_03675; methenyltetrahydrofolate cyclohydrolase: EL88_21095.
5,10-Methenyltetrahydrofolate => 5,10-Methylenetetrahydrofolate. 5,10-Methylenetetrahydrofolate + NADP+ <=> 5,10-Methenyltetrahydrofolate + NADPH (R01220, EC 1.5.1.5). Catalysed by methylenetetrahydrofolate dehydrogenase (NADP+) / methenyltetrahydrofolate cyclohydrolase: EL88_03675.
5,10-Methylenetetrahydrofolate => 5-Methyltetrahydrofolate. 5-Methyltetrahydrofolate + NAD+ <=> 5,10-Methylenetetrahydrofolate + NADH + H+ (R07168, EC 1.5.1.54). Catalysed by methylenetetrahydrofolate reductase (NADH): EL88_08910, EL88_19060.
Acetate => Acetyl-CoA. ATP + Acetate + CoA <=> AMP + Diphosphate + Acetyl-CoA (R00235, EC 6.2.1.1). Catalysed by acetyl-CoA synthetase: EL88_22270.

Modules complete in this genome:
Phosphate acetyltransferase-acetate kinase pathway, acetyl-CoA => acetate (M00579)
